7,8-dihydroneopterin triphosphate biosynthesis in Bifidobacterium tissieri

Class: Cofactor biosynthesis. Proteins placed by automatic annotation (unreviewed entries).

Sub-pathway: 7,8-dihydroneopterin triphosphate from GTP
Step 1 of 1: GTP cyclohydrolase I (EC 3.5.4.16). Genes: folE (BTIS_1742, A0A261FCM8)
  GTP + H2O = 7,8-dihydroneopterin 3'-triphosphate + formate + H(+) [RHEA:17473]
